ecHumanGEM (ecModels, model): Inositol phosphate metabolism (part 2 of 2)
Organism: Homo sapiens
418 reactions and 108 genes.

205. (No1) (HMR_6591No1)
   2.8607e-07 prot_Q9Y216 + pmet_HMR_6591 => 1-phosphatidyl-1D-myo-inositol-5-phosphate + Pi  (cytosol)
   Genes: MTMR7

206. (No2) (HMR_6591No2)
   7.0146e-10 prot_Q9NRX4 + pmet_HMR_6591 => 1-phosphatidyl-1D-myo-inositol-5-phosphate + Pi  (cytosol)
   Genes: PHPT1

207. (No3) (HMR_6591No3)
   2.8607e-07 prot_Q13613 + pmet_HMR_6591 => 1-phosphatidyl-1D-myo-inositol-5-phosphate + Pi  (cytosol)
   Genes: MTMR1

208. (No4) (HMR_6591No4)
   2.8607e-07 prot_Q13614 + pmet_HMR_6591 => 1-phosphatidyl-1D-myo-inositol-5-phosphate + Pi  (cytosol)
   Genes: MTMR2

209. (No5) (HMR_6591No5)
   2.8607e-07 prot_Q96EF0 + pmet_HMR_6591 => 1-phosphatidyl-1D-myo-inositol-5-phosphate + Pi  (cytosol)
   Genes: MTMR8

210. (No6) (HMR_6591No6)
   2.8607e-07 prot_Q63HR2 + pmet_HMR_6591 => 1-phosphatidyl-1D-myo-inositol-5-phosphate + Pi  (cytosol)
   Genes: TNS2

211. (No7) (HMR_6591No7)
   2.8607e-07 prot_Q86UY8 + pmet_HMR_6591 => 1-phosphatidyl-1D-myo-inositol-5-phosphate + Pi  (cytosol)
   Genes: NT5DC3

212. (No8) (HMR_6591No8)
   2.8607e-07 prot_Q92562 + pmet_HMR_6591 => 1-phosphatidyl-1D-myo-inositol-5-phosphate + Pi  (cytosol)
   Genes: FIG4

213. (No9) (HMR_6591No9)
   2.8607e-07 prot_Q32ZL2 + pmet_HMR_6591 => 1-phosphatidyl-1D-myo-inositol-5-phosphate + Pi  (cytosol)
   Genes: PLPPR5

214. (No10) (HMR_6591No10)
   2.8607e-07 prot_Q8TCD5 + pmet_HMR_6591 => 1-phosphatidyl-1D-myo-inositol-5-phosphate + Pi  (cytosol)
   Genes: NT5C

215. (No11) (HMR_6591No11)
   2.8607e-07 prot_Q9BX95 + pmet_HMR_6591 => 1-phosphatidyl-1D-myo-inositol-5-phosphate + Pi  (cytosol)
   Genes: SGPP1

216. (No12) (HMR_6591No12)
   2.8607e-07 prot_Q05D32 + pmet_HMR_6591 => 1-phosphatidyl-1D-myo-inositol-5-phosphate + Pi  (cytosol)
   Genes: CTDSPL2

217. (No13) (HMR_6591No13)
   2.8607e-07 prot_Q9Y217 + pmet_HMR_6591 => 1-phosphatidyl-1D-myo-inositol-5-phosphate + Pi  (cytosol)
   Genes: MTMR6

218. (No14) (HMR_6591No14)
   2.8607e-07 prot_O75319 + pmet_HMR_6591 => 1-phosphatidyl-1D-myo-inositol-5-phosphate + Pi  (cytosol)
   Genes: DUSP11

219. (No15) (HMR_6591No15)
   2.8607e-07 prot_A2A3K4 + pmet_HMR_6591 => 1-phosphatidyl-1D-myo-inositol-5-phosphate + Pi  (cytosol)
   Genes: PTPDC1

220. (No16) (HMR_6591No16)
   7.0146e-10 prot_Q8NBV4 + pmet_HMR_6591 => 1-phosphatidyl-1D-myo-inositol-5-phosphate + Pi  (cytosol)
   Genes: PLPP7

221. (No17) (HMR_6591No17)
   2.8607e-07 prot_Q8IWX5 + pmet_HMR_6591 => 1-phosphatidyl-1D-myo-inositol-5-phosphate + Pi  (cytosol)
   Genes: SGPP2

222. (No18) (HMR_6591No18)
   2.8607e-07 prot_Q8NCE2 + pmet_HMR_6591 => 1-phosphatidyl-1D-myo-inositol-5-phosphate + Pi  (cytosol)
   Genes: MTMR14

223. (No19) (HMR_6591No19)
   2.8607e-07 prot_O15357 + pmet_HMR_6591 => 1-phosphatidyl-1D-myo-inositol-5-phosphate + Pi  (cytosol)
   Genes: INPPL1

224. (No20) (HMR_6591No20)
   0.00019841 prot_Q10713 + pmet_HMR_6591 => 1-phosphatidyl-1D-myo-inositol-5-phosphate + Pi  (cytosol)
   Genes: PMPCA

225. (No21) (HMR_6591No21)
   0.0005787 prot_Q9Y2H2 + pmet_HMR_6591 => 1-phosphatidyl-1D-myo-inositol-5-phosphate + Pi  (cytosol)
   Genes: INPP5F

226. (No22) (HMR_6591No22)
   2.8607e-07 prot_Q9NPB1 + pmet_HMR_6591 => 1-phosphatidyl-1D-myo-inositol-5-phosphate + Pi  (cytosol)
   Genes: NT5M

227. (No23) (HMR_6591No23)
   2.8607e-07 prot_Q8IY26 + pmet_HMR_6591 => 1-phosphatidyl-1D-myo-inositol-5-phosphate + Pi  (cytosol)
   Genes: PLPP6

228. (No24) (HMR_6591No24)
   2.8607e-07 prot_Q9NTJ5 + pmet_HMR_6591 => 1-phosphatidyl-1D-myo-inositol-5-phosphate + Pi  (cytosol)
   Genes: SACM1L

229. (No25) (HMR_6591No25)
   2.8607e-07 prot_Q86V88 + pmet_HMR_6591 => 1-phosphatidyl-1D-myo-inositol-5-phosphate + Pi  (cytosol)
   Genes: MDP1

230. (arm) (arm_HMR_6595)
   ATP + phosphatidylinositol-3,5-bisphosphate => pmet_HMR_6595  (cytosol)
   Genes: PIP5K1B or PIP5K1A or PIP5KL1 or PIP5K1C

231. (No1) (HMR_6595No1)
   7.7809e-07 prot_O14986 + pmet_HMR_6595 => ADP + H+ + phosphatidylinositol-3,4,5-trisphosphate  (cytosol)
   Genes: PIP5K1B

232. (arm) (arm_HMR_6556)
   H2O + phosphatidylinositol-3,4,5-trisphosphate => pmet_HMR_6556  (cytosol)
   Genes: TPTE2 or PTEN

233. (No1) (HMR_6556No1)
   2.8607e-07 prot_Q6XPS3 + pmet_HMR_6556 => phosphatidylinositol-4,5-bisphosphate + Pi  (cytosol)
   Genes: TPTE2

234. (arm) (arm_HMR_6555)
   ATP + phosphatidylinositol-4,5-bisphosphate => pmet_HMR_6555  (cytosol)
   Genes: (PIK3CA and PIK3R1) or PIK3CB or PIK3R2 or PIK3CG or PIK3R3 or HCST or PIK3R5 or PIK3CD or PIK3R6

235. (No1) (HMR_6555No1)
   pmet_HMR_6555 + 7.7809e-07 prot_P27986 + 7.7809e-07 prot_P42336 => ADP + H+ + phosphatidylinositol-3,4,5-trisphosphate  (cytosol)
   Genes: PIK3CA and PIK3R1

236. (arm) (arm_HMR_6557)
   H2O + phosphatidylinositol-3,4,5-trisphosphate => pmet_HMR_6557  (cytosol)
   Genes: MTMR7 or PHPT1 or MTMR1 or MTMR2 or MTMR8 or TNS2 or NT5DC3 or FIG4 or PLPPR5 or NT5C or SGPP1 or CTDSPL2 or PTPRQ or MTMR6 or DUSP11 or PTPDC1 or PLPP7 or SGPP2 or MTMR14 or INPPL1 or PMPCA or INPP5F or ASB12 or NT5M or PLPP6 or SACM1L or MDP1

237. (No1) (HMR_6557No1)
   2.8607e-07 prot_Q9Y216 + pmet_HMR_6557 => 1-phosphatidyl-1D-myo-inositol-3,4-bisphosphate + Pi  (cytosol)
   Genes: MTMR7

238. (arm) (arm_HMR_6592)
   1-phosphatidyl-1D-myo-inositol-3,4-bisphosphate + ATP => pmet_HMR_6592  (cytosol)
   Genes: PIP5K1B or PIP5K1A or PIP5KL1 or PIP5K1C

239. (No1) (HMR_6592No1)
   7.7809e-07 prot_O14986 + pmet_HMR_6592 => ADP + H+ + phosphatidylinositol-3,4,5-trisphosphate  (cytosol)
   Genes: PIP5K1B

240. (arm) (arm_HMR_6558)
   H2O + phosphatidylinositol-3,4,5-trisphosphate => pmet_HMR_6558  (cytosol)
   Genes: TPTE2 or PTEN

241. (No1) (HMR_6558No1)
   2.8607e-07 prot_Q6XPS3 + pmet_HMR_6558 => phosphatidylinositol-3,5-bisphosphate + Pi  (cytosol)
   Genes: TPTE2

242. (No2) (HMR_6558No2)
   2.8607e-07 prot_P60484 + pmet_HMR_6558 => phosphatidylinositol-3,5-bisphosphate + Pi  (cytosol)
   Genes: PTEN

243. (No2) (HMR_6592No2)
   7.7809e-07 prot_Q99755 + pmet_HMR_6592 => ADP + H+ + phosphatidylinositol-3,4,5-trisphosphate  (cytosol)
   Genes: PIP5K1A

244. (No3) (HMR_6592No3)
   7.7809e-07 prot_Q5T9C9 + pmet_HMR_6592 => ADP + H+ + phosphatidylinositol-3,4,5-trisphosphate  (cytosol)
   Genes: PIP5KL1

245. (No4) (HMR_6592No4)
   7.7809e-07 prot_O60331 + pmet_HMR_6592 => ADP + H+ + phosphatidylinositol-3,4,5-trisphosphate  (cytosol)
   Genes: PIP5K1C

246. (No2) (HMR_6557No2)
   7.0146e-10 prot_Q9NRX4 + pmet_HMR_6557 => 1-phosphatidyl-1D-myo-inositol-3,4-bisphosphate + Pi  (cytosol)
   Genes: PHPT1

247. (No3) (HMR_6557No3)
   2.8607e-07 prot_Q13613 + pmet_HMR_6557 => 1-phosphatidyl-1D-myo-inositol-3,4-bisphosphate + Pi  (cytosol)
   Genes: MTMR1

248. (No4) (HMR_6557No4)
   2.8607e-07 prot_Q13614 + pmet_HMR_6557 => 1-phosphatidyl-1D-myo-inositol-3,4-bisphosphate + Pi  (cytosol)
   Genes: MTMR2

249. (No5) (HMR_6557No5)
   2.8607e-07 prot_Q96EF0 + pmet_HMR_6557 => 1-phosphatidyl-1D-myo-inositol-3,4-bisphosphate + Pi  (cytosol)
   Genes: MTMR8

250. (No6) (HMR_6557No6)
   2.8607e-07 prot_Q63HR2 + pmet_HMR_6557 => 1-phosphatidyl-1D-myo-inositol-3,4-bisphosphate + Pi  (cytosol)
   Genes: TNS2

251. (No7) (HMR_6557No7)
   2.8607e-07 prot_Q86UY8 + pmet_HMR_6557 => 1-phosphatidyl-1D-myo-inositol-3,4-bisphosphate + Pi  (cytosol)
   Genes: NT5DC3

252. (No8) (HMR_6557No8)
   2.8607e-07 prot_Q92562 + pmet_HMR_6557 => 1-phosphatidyl-1D-myo-inositol-3,4-bisphosphate + Pi  (cytosol)
   Genes: FIG4

253. (No9) (HMR_6557No9)
   2.8607e-07 prot_Q32ZL2 + pmet_HMR_6557 => 1-phosphatidyl-1D-myo-inositol-3,4-bisphosphate + Pi  (cytosol)
   Genes: PLPPR5

254. (No10) (HMR_6557No10)
   2.8607e-07 prot_Q8TCD5 + pmet_HMR_6557 => 1-phosphatidyl-1D-myo-inositol-3,4-bisphosphate + Pi  (cytosol)
   Genes: NT5C

255. (No11) (HMR_6557No11)
   2.8607e-07 prot_Q9BX95 + pmet_HMR_6557 => 1-phosphatidyl-1D-myo-inositol-3,4-bisphosphate + Pi  (cytosol)
   Genes: SGPP1

256. (No12) (HMR_6557No12)
   2.8607e-07 prot_Q05D32 + pmet_HMR_6557 => 1-phosphatidyl-1D-myo-inositol-3,4-bisphosphate + Pi  (cytosol)
   Genes: CTDSPL2

257. (No13) (HMR_6557No13)
   2.8607e-07 prot_Q9Y217 + pmet_HMR_6557 => 1-phosphatidyl-1D-myo-inositol-3,4-bisphosphate + Pi  (cytosol)
   Genes: MTMR6

258. (No14) (HMR_6557No14)
   2.8607e-07 prot_O75319 + pmet_HMR_6557 => 1-phosphatidyl-1D-myo-inositol-3,4-bisphosphate + Pi  (cytosol)
   Genes: DUSP11

259. (No15) (HMR_6557No15)
   2.8607e-07 prot_A2A3K4 + pmet_HMR_6557 => 1-phosphatidyl-1D-myo-inositol-3,4-bisphosphate + Pi  (cytosol)
   Genes: PTPDC1

260. (No16) (HMR_6557No16)
   7.0146e-10 prot_Q8NBV4 + pmet_HMR_6557 => 1-phosphatidyl-1D-myo-inositol-3,4-bisphosphate + Pi  (cytosol)
   Genes: PLPP7

261. (No17) (HMR_6557No17)
   2.8607e-07 prot_Q8IWX5 + pmet_HMR_6557 => 1-phosphatidyl-1D-myo-inositol-3,4-bisphosphate + Pi  (cytosol)
   Genes: SGPP2

262. (No18) (HMR_6557No18)
   2.8607e-07 prot_Q8NCE2 + pmet_HMR_6557 => 1-phosphatidyl-1D-myo-inositol-3,4-bisphosphate + Pi  (cytosol)
   Genes: MTMR14

263. (No19) (HMR_6557No19)
   2.8607e-07 prot_O15357 + pmet_HMR_6557 => 1-phosphatidyl-1D-myo-inositol-3,4-bisphosphate + Pi  (cytosol)
   Genes: INPPL1

264. (No20) (HMR_6557No20)
   0.00019841 prot_Q10713 + pmet_HMR_6557 => 1-phosphatidyl-1D-myo-inositol-3,4-bisphosphate + Pi  (cytosol)
   Genes: PMPCA

265. (No21) (HMR_6557No21)
   0.0005787 prot_Q9Y2H2 + pmet_HMR_6557 => 1-phosphatidyl-1D-myo-inositol-3,4-bisphosphate + Pi  (cytosol)
   Genes: INPP5F

266. (No22) (HMR_6557No22)
   7.0146e-10 prot_Q8WXK4 + pmet_HMR_6557 => 1-phosphatidyl-1D-myo-inositol-3,4-bisphosphate + Pi  (cytosol)
   Genes: ASB12

267. (No23) (HMR_6557No23)
   2.8607e-07 prot_Q9NPB1 + pmet_HMR_6557 => 1-phosphatidyl-1D-myo-inositol-3,4-bisphosphate + Pi  (cytosol)
   Genes: NT5M

268. (No24) (HMR_6557No24)
   2.8607e-07 prot_Q8IY26 + pmet_HMR_6557 => 1-phosphatidyl-1D-myo-inositol-3,4-bisphosphate + Pi  (cytosol)
   Genes: PLPP6

269. (No25) (HMR_6557No25)
   2.8607e-07 prot_Q9NTJ5 + pmet_HMR_6557 => 1-phosphatidyl-1D-myo-inositol-3,4-bisphosphate + Pi  (cytosol)
   Genes: SACM1L

270. (No26) (HMR_6557No26)
   2.8607e-07 prot_Q86V88 + pmet_HMR_6557 => 1-phosphatidyl-1D-myo-inositol-3,4-bisphosphate + Pi  (cytosol)
   Genes: MDP1

271. (No2) (HMR_6555No2)
   pmet_HMR_6555 + 7.7809e-07 prot_P42338 => ADP + H+ + phosphatidylinositol-3,4,5-trisphosphate  (cytosol)
   Genes: PIK3CB

272. (No3) (HMR_6555No3)
   pmet_HMR_6555 + 7.7809e-07 prot_O00459 => ADP + H+ + phosphatidylinositol-3,4,5-trisphosphate  (cytosol)
   Genes: PIK3R2

273. (No4) (HMR_6555No4)
   pmet_HMR_6555 + 7.7809e-07 prot_P48736 => ADP + H+ + phosphatidylinositol-3,4,5-trisphosphate  (cytosol)
   Genes: PIK3CG

274. (No5) (HMR_6555No5)
   pmet_HMR_6555 + 7.7809e-07 prot_Q92569 => ADP + H+ + phosphatidylinositol-3,4,5-trisphosphate  (cytosol)
   Genes: PIK3R3

275. (No6) (HMR_6555No6)
   pmet_HMR_6555 + 7.7809e-07 prot_Q9UBK5 => ADP + H+ + phosphatidylinositol-3,4,5-trisphosphate  (cytosol)
   Genes: HCST

276. (No7) (HMR_6555No7)
   7.7809e-07 prot_Q8WYR1 + pmet_HMR_6555 => ADP + H+ + phosphatidylinositol-3,4,5-trisphosphate  (cytosol)
   Genes: PIK3R5

277. (No8) (HMR_6555No8)
   pmet_HMR_6555 + 7.7809e-07 prot_O00329 => ADP + H+ + phosphatidylinositol-3,4,5-trisphosphate  (cytosol)
   Genes: PIK3CD

278. (No9) (HMR_6555No9)
   pmet_HMR_6555 + 7.7809e-07 prot_Q5UE93 => ADP + H+ + phosphatidylinositol-3,4,5-trisphosphate  (cytosol)
   Genes: PIK3R6

279. (arm) (arm_HMR_6559)
   H2O + phosphatidylinositol-4,5-bisphosphate => pmet_HMR_6559  (cytosol)
   Genes: PLCB4 or PLCH1 or PLCD4 or PLCL1 or PLCG1 or PLCB2 or PLCE1 or PLCZ1 or PLCH2 or PLCB3 or PLCL2 or PLCD3 or ENSG00000182621 or PLCD1 or ENSG00000197943 or PLCXD2

280. (No1) (HMR_6559No1)
   6.3131e-08 prot_Q15147 + pmet_HMR_6559 => 1,2-diacylglycerol-LD-PI pool + D-myo-inositol-1,4,5-trisphosphate + H+  (cytosol)
   Genes: PLCB4

281. (No2) (HMR_6559No2)
   6.3131e-08 prot_Q4KWH8 + pmet_HMR_6559 => 1,2-diacylglycerol-LD-PI pool + D-myo-inositol-1,4,5-trisphosphate + H+  (cytosol)
   Genes: PLCH1

282. (No3) (HMR_6559No3)
   6.3131e-08 prot_Q9BRC7 + pmet_HMR_6559 => 1,2-diacylglycerol-LD-PI pool + D-myo-inositol-1,4,5-trisphosphate + H+  (cytosol)
   Genes: PLCD4

283. (No4) (HMR_6559No4)
   6.3131e-08 prot_Q15111 + pmet_HMR_6559 => 1,2-diacylglycerol-LD-PI pool + D-myo-inositol-1,4,5-trisphosphate + H+  (cytosol)
   Genes: PLCL1

284. (No5) (HMR_6559No5)
   6.3131e-08 prot_P19174 + pmet_HMR_6559 => 1,2-diacylglycerol-LD-PI pool + D-myo-inositol-1,4,5-trisphosphate + H+  (cytosol)
   Genes: PLCG1

285. (No6) (HMR_6559No6)
   6.3131e-08 prot_Q00722 + pmet_HMR_6559 => 1,2-diacylglycerol-LD-PI pool + D-myo-inositol-1,4,5-trisphosphate + H+  (cytosol)
   Genes: PLCB2

286. (No7) (HMR_6559No7)
   6.3131e-08 prot_Q9P212 + pmet_HMR_6559 => 1,2-diacylglycerol-LD-PI pool + D-myo-inositol-1,4,5-trisphosphate + H+  (cytosol)
   Genes: PLCE1

287. (No8) (HMR_6559No8)
   6.3131e-08 prot_Q86YW0 + pmet_HMR_6559 => 1,2-diacylglycerol-LD-PI pool + D-myo-inositol-1,4,5-trisphosphate + H+  (cytosol)
   Genes: PLCZ1

288. (No9) (HMR_6559No9)
   6.3131e-08 prot_O75038 + pmet_HMR_6559 => 1,2-diacylglycerol-LD-PI pool + D-myo-inositol-1,4,5-trisphosphate + H+  (cytosol)
   Genes: PLCH2

289. (No10) (HMR_6559No10)
   6.3131e-08 prot_Q01970 + pmet_HMR_6559 => 1,2-diacylglycerol-LD-PI pool + D-myo-inositol-1,4,5-trisphosphate + H+  (cytosol)
   Genes: PLCB3

290. (No11) (HMR_6559No11)
   6.3131e-08 prot_Q9UPR0 + pmet_HMR_6559 => 1,2-diacylglycerol-LD-PI pool + D-myo-inositol-1,4,5-trisphosphate + H+  (cytosol)
   Genes: PLCL2

291. (No12) (HMR_6559No12)
   6.3131e-08 prot_Q8N3E9 + pmet_HMR_6559 => 1,2-diacylglycerol-LD-PI pool + D-myo-inositol-1,4,5-trisphosphate + H+  (cytosol)
   Genes: PLCD3

292. (No13) (HMR_6559No13)
   6.3131e-08 prot_Q9NQ66 + pmet_HMR_6559 => 1,2-diacylglycerol-LD-PI pool + D-myo-inositol-1,4,5-trisphosphate + H+  (cytosol)
   Genes: ENSG00000182621

293. (No14) (HMR_6559No14)
   6.3131e-08 prot_P51178 + pmet_HMR_6559 => 1,2-diacylglycerol-LD-PI pool + D-myo-inositol-1,4,5-trisphosphate + H+  (cytosol)
   Genes: PLCD1

294. (No15) (HMR_6559No15)
   6.3131e-08 prot_P16885 + pmet_HMR_6559 => 1,2-diacylglycerol-LD-PI pool + D-myo-inositol-1,4,5-trisphosphate + H+  (cytosol)
   Genes: ENSG00000197943

295. (No16) (HMR_6559No16)
   6.3131e-08 prot_Q0VAA5 + pmet_HMR_6559 => 1,2-diacylglycerol-LD-PI pool + D-myo-inositol-1,4,5-trisphosphate + H+  (cytosol)
   Genes: PLCXD2

296. (No2) (HMR_6556No2)
   2.8607e-07 prot_P60484 + pmet_HMR_6556 => phosphatidylinositol-4,5-bisphosphate + Pi  (cytosol)
   Genes: PTEN

297. (No2) (HMR_6595No2)
   7.7809e-07 prot_Q99755 + pmet_HMR_6595 => ADP + H+ + phosphatidylinositol-3,4,5-trisphosphate  (cytosol)
   Genes: PIP5K1A

298. (No3) (HMR_6595No3)
   7.7809e-07 prot_Q5T9C9 + pmet_HMR_6595 => ADP + H+ + phosphatidylinositol-3,4,5-trisphosphate  (cytosol)
   Genes: PIP5KL1

299. (No4) (HMR_6595No4)
   7.7809e-07 prot_O60331 + pmet_HMR_6595 => ADP + H+ + phosphatidylinositol-3,4,5-trisphosphate  (cytosol)
   Genes: PIP5K1C

300. (No2) (HMR_6553No2)
   pmet_HMR_6553 + 2.8607e-07 prot_Q86T03 => 1-phosphatidyl-1D-myo-inositol-5-phosphate + Pi  (cytosol)
   Genes: PIP4P1

301. (No2) (HMR_6551No2)
   pmet_HMR_6551 + 7.7809e-07 prot_Q99755 => ADP + H+ + phosphatidylinositol-4,5-bisphosphate  (cytosol)
   Genes: PIP5K1A

302. (No3) (HMR_6551No3)
   pmet_HMR_6551 + 7.7809e-07 prot_Q5T9C9 => ADP + H+ + phosphatidylinositol-4,5-bisphosphate  (cytosol)
   Genes: PIP5KL1

303. (No4) (HMR_6551No4)
   pmet_HMR_6551 + 7.7809e-07 prot_O60331 => ADP + H+ + phosphatidylinositol-4,5-bisphosphate  (cytosol)
   Genes: PIP5K1C

304. (arm) (arm_HMR_8822)
   1-phosphatidyl-1D-myo-inositol-4-phosphate + H2O => pmet_HMR_8822  (cytosol)
   Genes: PLCB4 or PLCH1 or PLCD4 or PLCL1 or PLCG1 or PLCB2 or PLCE1 or PLCZ1 or PLCH2 or PLCB3 or PLCL2 or PLCD3 or ENSG00000182621 or PLCD1 or ENSG00000197943 or PLCXD2

305. (No1) (HMR_8822No1)
   6.3131e-08 prot_Q15147 + pmet_HMR_8822 => 1,2-diacylglycerol-LD-PI pool + 1D-myo-inositol-1,4-bisphosphate + H+  (cytosol)
   Genes: PLCB4

306. (No2) (HMR_8822No2)
   6.3131e-08 prot_Q4KWH8 + pmet_HMR_8822 => 1,2-diacylglycerol-LD-PI pool + 1D-myo-inositol-1,4-bisphosphate + H+  (cytosol)
   Genes: PLCH1

307. (No3) (HMR_8822No3)
   6.3131e-08 prot_Q9BRC7 + pmet_HMR_8822 => 1,2-diacylglycerol-LD-PI pool + 1D-myo-inositol-1,4-bisphosphate + H+  (cytosol)
   Genes: PLCD4

308. (No4) (HMR_8822No4)
   6.3131e-08 prot_Q15111 + pmet_HMR_8822 => 1,2-diacylglycerol-LD-PI pool + 1D-myo-inositol-1,4-bisphosphate + H+  (cytosol)
   Genes: PLCL1

309. (No5) (HMR_8822No5)
   6.3131e-08 prot_P19174 + pmet_HMR_8822 => 1,2-diacylglycerol-LD-PI pool + 1D-myo-inositol-1,4-bisphosphate + H+  (cytosol)
   Genes: PLCG1

310. (No6) (HMR_8822No6)
   6.3131e-08 prot_Q00722 + pmet_HMR_8822 => 1,2-diacylglycerol-LD-PI pool + 1D-myo-inositol-1,4-bisphosphate + H+  (cytosol)
   Genes: PLCB2

311. (No7) (HMR_8822No7)
   6.3131e-08 prot_Q9P212 + pmet_HMR_8822 => 1,2-diacylglycerol-LD-PI pool + 1D-myo-inositol-1,4-bisphosphate + H+  (cytosol)
   Genes: PLCE1

312. (No8) (HMR_8822No8)
   6.3131e-08 prot_Q86YW0 + pmet_HMR_8822 => 1,2-diacylglycerol-LD-PI pool + 1D-myo-inositol-1,4-bisphosphate + H+  (cytosol)
   Genes: PLCZ1

313. (No9) (HMR_8822No9)
   6.3131e-08 prot_O75038 + pmet_HMR_8822 => 1,2-diacylglycerol-LD-PI pool + 1D-myo-inositol-1,4-bisphosphate + H+  (cytosol)
   Genes: PLCH2

314. (No10) (HMR_8822No10)
   6.3131e-08 prot_Q01970 + pmet_HMR_8822 => 1,2-diacylglycerol-LD-PI pool + 1D-myo-inositol-1,4-bisphosphate + H+  (cytosol)
   Genes: PLCB3

315. (No11) (HMR_8822No11)
   6.3131e-08 prot_Q9UPR0 + pmet_HMR_8822 => 1,2-diacylglycerol-LD-PI pool + 1D-myo-inositol-1,4-bisphosphate + H+  (cytosol)
   Genes: PLCL2

316. (No12) (HMR_8822No12)
   6.3131e-08 prot_Q8N3E9 + pmet_HMR_8822 => 1,2-diacylglycerol-LD-PI pool + 1D-myo-inositol-1,4-bisphosphate + H+  (cytosol)
   Genes: PLCD3

317. (No13) (HMR_8822No13)
   6.3131e-08 prot_Q9NQ66 + pmet_HMR_8822 => 1,2-diacylglycerol-LD-PI pool + 1D-myo-inositol-1,4-bisphosphate + H+  (cytosol)
   Genes: ENSG00000182621

318. (No14) (HMR_8822No14)
   6.3131e-08 prot_P51178 + pmet_HMR_8822 => 1,2-diacylglycerol-LD-PI pool + 1D-myo-inositol-1,4-bisphosphate + H+  (cytosol)
   Genes: PLCD1

319. (No15) (HMR_8822No15)
   6.3131e-08 prot_P16885 + pmet_HMR_8822 => 1,2-diacylglycerol-LD-PI pool + 1D-myo-inositol-1,4-bisphosphate + H+  (cytosol)
   Genes: ENSG00000197943

320. (No16) (HMR_8822No16)
   6.3131e-08 prot_Q0VAA5 + pmet_HMR_8822 => 1,2-diacylglycerol-LD-PI pool + 1D-myo-inositol-1,4-bisphosphate + H+  (cytosol)
   Genes: PLCXD2

321. (No2) (HMR_6550No2)
   pmet_HMR_6550 + 2.8607e-07 prot_P60484 => 1-phosphatidyl-1D-myo-inositol-4-phosphate + Pi  (cytosol)
   Genes: PTEN

322. (No2) (HMR_8813No2)
   7.7809e-07 prot_Q99755 + pmet_HMR_8813 => 1-phosphatidyl-1D-myo-inositol-3,4-bisphosphate + ADP + H+  (cytosol)
   Genes: PIP5K1A

323. (No3) (HMR_8813No3)
   7.7809e-07 prot_Q5T9C9 + pmet_HMR_8813 => 1-phosphatidyl-1D-myo-inositol-3,4-bisphosphate + ADP + H+  (cytosol)
   Genes: PIP5KL1

324. (No4) (HMR_8813No4)
   7.7809e-07 prot_O60331 + pmet_HMR_8813 => 1-phosphatidyl-1D-myo-inositol-3,4-bisphosphate + ADP + H+  (cytosol)
   Genes: PIP5K1C

325. (arm) (arm_HMR_8815)
   1-phosphatidyl-1D-myo-inositol-3-phosphate + ATP => pmet_HMR_8815  (cytosol)
   Genes: PIP5K1B or PIP5K1A or PIP5KL1 or PIP5K1C

326. (No1) (HMR_8815No1)
   7.7809e-07 prot_O14986 + pmet_HMR_8815 => ADP + H+ + phosphatidylinositol-3,5-bisphosphate  (cytosol)
   Genes: PIP5K1B

327. (No2) (HMR_8815No2)
   7.7809e-07 prot_Q99755 + pmet_HMR_8815 => ADP + H+ + phosphatidylinositol-3,5-bisphosphate  (cytosol)
   Genes: PIP5K1A

328. (No3) (HMR_8815No3)
   7.7809e-07 prot_Q5T9C9 + pmet_HMR_8815 => ADP + H+ + phosphatidylinositol-3,5-bisphosphate  (cytosol)
   Genes: PIP5KL1

329. (No4) (HMR_8815No4)
   7.7809e-07 prot_O60331 + pmet_HMR_8815 => ADP + H+ + phosphatidylinositol-3,5-bisphosphate  (cytosol)
   Genes: PIP5K1C

330. (No2) (HMR_6545No2)
   pmet_HMR_6545 + 7.0146e-10 prot_Q9NRX4 => 1-phosphatidyl-1D-myo-inositol-3-phosphate + Pi  (cytosol)
   Genes: PHPT1

331. (No3) (HMR_6545No3)
   pmet_HMR_6545 + 2.8607e-07 prot_Q13613 => 1-phosphatidyl-1D-myo-inositol-3-phosphate + Pi  (cytosol)
   Genes: MTMR1

332. (No4) (HMR_6545No4)
   pmet_HMR_6545 + 2.8607e-07 prot_Q13614 => 1-phosphatidyl-1D-myo-inositol-3-phosphate + Pi  (cytosol)
   Genes: MTMR2

333. (No5) (HMR_6545No5)
   pmet_HMR_6545 + 2.8607e-07 prot_Q96EF0 => 1-phosphatidyl-1D-myo-inositol-3-phosphate + Pi  (cytosol)
   Genes: MTMR8

334. (No6) (HMR_6545No6)
   pmet_HMR_6545 + 2.8607e-07 prot_Q63HR2 => 1-phosphatidyl-1D-myo-inositol-3-phosphate + Pi  (cytosol)
   Genes: TNS2

335. (No7) (HMR_6545No7)
   pmet_HMR_6545 + 2.8607e-07 prot_Q86UY8 => 1-phosphatidyl-1D-myo-inositol-3-phosphate + Pi  (cytosol)
   Genes: NT5DC3

336. (No8) (HMR_6545No8)
   pmet_HMR_6545 + 2.8607e-07 prot_Q92562 => 1-phosphatidyl-1D-myo-inositol-3-phosphate + Pi  (cytosol)
   Genes: FIG4

337. (No9) (HMR_6545No9)
   pmet_HMR_6545 + 2.8607e-07 prot_Q32ZL2 => 1-phosphatidyl-1D-myo-inositol-3-phosphate + Pi  (cytosol)
   Genes: PLPPR5

338. (No10) (HMR_6545No10)
   2.8607e-07 prot_Q8TCD5 + pmet_HMR_6545 => 1-phosphatidyl-1D-myo-inositol-3-phosphate + Pi  (cytosol)
   Genes: NT5C

339. (No11) (HMR_6545No11)
   2.8607e-07 prot_Q9BX95 + pmet_HMR_6545 => 1-phosphatidyl-1D-myo-inositol-3-phosphate + Pi  (cytosol)
   Genes: SGPP1

340. (No12) (HMR_6545No12)
   pmet_HMR_6545 + 2.8607e-07 prot_Q05D32 => 1-phosphatidyl-1D-myo-inositol-3-phosphate + Pi  (cytosol)
   Genes: CTDSPL2

341. (No13) (HMR_6545No13)
   pmet_HMR_6545 + 2.8607e-07 prot_Q9Y217 => 1-phosphatidyl-1D-myo-inositol-3-phosphate + Pi  (cytosol)
   Genes: MTMR6

342. (No14) (HMR_6545No14)
   2.8607e-07 prot_O75319 + pmet_HMR_6545 => 1-phosphatidyl-1D-myo-inositol-3-phosphate + Pi  (cytosol)
   Genes: DUSP11

343. (No15) (HMR_6545No15)
   2.8607e-07 prot_A2A3K4 + pmet_HMR_6545 => 1-phosphatidyl-1D-myo-inositol-3-phosphate + Pi  (cytosol)
   Genes: PTPDC1

344. (No16) (HMR_6545No16)
   pmet_HMR_6545 + 7.0146e-10 prot_Q8NBV4 => 1-phosphatidyl-1D-myo-inositol-3-phosphate + Pi  (cytosol)
   Genes: PLPP7

345. (No17) (HMR_6545No17)
   pmet_HMR_6545 + 2.8607e-07 prot_Q8IWX5 => 1-phosphatidyl-1D-myo-inositol-3-phosphate + Pi  (cytosol)
   Genes: SGPP2

346. (No18) (HMR_6545No18)
   pmet_HMR_6545 + 2.8607e-07 prot_Q8NCE2 => 1-phosphatidyl-1D-myo-inositol-3-phosphate + Pi  (cytosol)
   Genes: MTMR14

347. (No19) (HMR_6545No19)
   pmet_HMR_6545 + 2.8607e-07 prot_O15357 => 1-phosphatidyl-1D-myo-inositol-3-phosphate + Pi  (cytosol)
   Genes: INPPL1

348. (No20) (HMR_6545No20)
   pmet_HMR_6545 + 0.00019841 prot_Q10713 => 1-phosphatidyl-1D-myo-inositol-3-phosphate + Pi  (cytosol)
   Genes: PMPCA

349. (No21) (HMR_6545No21)
   pmet_HMR_6545 + 0.0005787 prot_Q9Y2H2 => 1-phosphatidyl-1D-myo-inositol-3-phosphate + Pi  (cytosol)
   Genes: INPP5F

350. (No22) (HMR_6545No22)
   pmet_HMR_6545 + 7.0146e-10 prot_Q8WXK4 => 1-phosphatidyl-1D-myo-inositol-3-phosphate + Pi  (cytosol)
   Genes: ASB12

351. (No23) (HMR_6545No23)
   2.8607e-07 prot_Q9NPB1 + pmet_HMR_6545 => 1-phosphatidyl-1D-myo-inositol-3-phosphate + Pi  (cytosol)
   Genes: NT5M

352. (No24) (HMR_6545No24)
   pmet_HMR_6545 + 2.8607e-07 prot_Q8IY26 => 1-phosphatidyl-1D-myo-inositol-3-phosphate + Pi  (cytosol)
   Genes: PLPP6

353. (No25) (HMR_6545No25)
   pmet_HMR_6545 + 2.8607e-07 prot_Q9NTJ5 => 1-phosphatidyl-1D-myo-inositol-3-phosphate + Pi  (cytosol)
   Genes: SACM1L

354. (No26) (HMR_6545No26)
   pmet_HMR_6545 + 2.8607e-07 prot_Q86V88 => 1-phosphatidyl-1D-myo-inositol-3-phosphate + Pi  (cytosol)
   Genes: MDP1

355. (No2) (HMR_6549No2)
   pmet_HMR_6549 + 2.8607e-07 prot_O15327 => 1-phosphatidyl-1D-myo-inositol-3-phosphate + Pi  (cytosol)
   Genes: INPP4B

356. (No2) (HMR_6548No2)
   pmet_HMR_6548 + 7.7809e-07 prot_O75747 => 1-phosphatidyl-1D-myo-inositol-3,4-bisphosphate + ADP + H+  (cytosol)
   Genes: PIK3C2G

357. (No3) (HMR_6548No3)
   pmet_HMR_6548 + 7.7809e-07 prot_Q8WYR1 => 1-phosphatidyl-1D-myo-inositol-3,4-bisphosphate + ADP + H+  (cytosol)
   Genes: PIK3R5

358. (No2) (HMR_6552No2)
   pmet_HMR_6552 + 2.8607e-07 prot_Q01968 => 1-phosphatidyl-1D-myo-inositol-4-phosphate + Pi  (cytosol)
   Genes: OCRL

359. (No3) (HMR_6552No3)
   pmet_HMR_6552 + 2.8607e-07 prot_Q9NRR6 => 1-phosphatidyl-1D-myo-inositol-4-phosphate + Pi  (cytosol)
   Genes: INPP5E

360. (No4) (HMR_6552No4)
   pmet_HMR_6552 + 2.8607e-07 prot_O43426 => 1-phosphatidyl-1D-myo-inositol-4-phosphate + Pi  (cytosol)
   Genes: SYNJ1

361. (No5) (HMR_6552No5)
   pmet_HMR_6552 + 2.8607e-07 prot_P32019 => 1-phosphatidyl-1D-myo-inositol-4-phosphate + Pi  (cytosol)
   Genes: INPP5B

362. (No2) (HMR_6554No2)
   pmet_HMR_6554 + 0.026455 prot_Q8TBX8 => ADP + H+ + phosphatidylinositol-4,5-bisphosphate  (cytosol)
   Genes: PIP4K2C

363. (No3) (HMR_6554No3)
   pmet_HMR_6554 + 0.026455 prot_P78356 => ADP + H+ + phosphatidylinositol-4,5-bisphosphate  (cytosol)
   Genes: PIP4K2B

364. (No2) (HMR_6579No2)
   7.7809e-07 prot_Q99755 + pmet_HMR_6579 => 1-phosphatidyl-1D-myo-inositol-5-phosphate + ADP + H+  (cytosol)
   Genes: PIP5K1A

365. (No3) (HMR_6579No3)
   7.7809e-07 prot_Q5T9C9 + pmet_HMR_6579 => 1-phosphatidyl-1D-myo-inositol-5-phosphate + ADP + H+  (cytosol)
   Genes: PIP5KL1

366. (No4) (HMR_6579No4)
   7.7809e-07 prot_O60331 + pmet_HMR_6579 => 1-phosphatidyl-1D-myo-inositol-5-phosphate + ADP + H+  (cytosol)
   Genes: PIP5K1C

367. (No2) (HMR_6547No2)
   7.0146e-10 prot_Q9NRX4 + pmet_HMR_6547 => PI pool + Pi  (cytosol)
   Genes: PHPT1

368. (No3) (HMR_6547No3)
   2.8607e-07 prot_Q13613 + pmet_HMR_6547 => PI pool + Pi  (cytosol)
   Genes: MTMR1

369. (No4) (HMR_6547No4)
   2.8607e-07 prot_Q13614 + pmet_HMR_6547 => PI pool + Pi  (cytosol)
   Genes: MTMR2

370. (No5) (HMR_6547No5)
   2.8607e-07 prot_Q96EF0 + pmet_HMR_6547 => PI pool + Pi  (cytosol)
   Genes: MTMR8

371. (No6) (HMR_6547No6)
   2.8607e-07 prot_Q63HR2 + pmet_HMR_6547 => PI pool + Pi  (cytosol)
   Genes: TNS2

372. (No7) (HMR_6547No7)
   2.8607e-07 prot_Q86UY8 + pmet_HMR_6547 => PI pool + Pi  (cytosol)
   Genes: NT5DC3

373. (No8) (HMR_6547No8)
   2.8607e-07 prot_Q92562 + pmet_HMR_6547 => PI pool + Pi  (cytosol)
   Genes: FIG4

374. (No9) (HMR_6547No9)
   2.8607e-07 prot_Q32ZL2 + pmet_HMR_6547 => PI pool + Pi  (cytosol)
   Genes: PLPPR5

375. (No10) (HMR_6547No10)
   2.8607e-07 prot_Q8TCD5 + pmet_HMR_6547 => PI pool + Pi  (cytosol)
   Genes: NT5C

376. (No11) (HMR_6547No11)
   2.8607e-07 prot_Q9BX95 + pmet_HMR_6547 => PI pool + Pi  (cytosol)
   Genes: SGPP1

377. (No12) (HMR_6547No12)
   2.8607e-07 prot_Q05D32 + pmet_HMR_6547 => PI pool + Pi  (cytosol)
   Genes: CTDSPL2

378. (No13) (HMR_6547No13)
   2.8607e-07 prot_Q9Y217 + pmet_HMR_6547 => PI pool + Pi  (cytosol)
   Genes: MTMR6

379. (No14) (HMR_6547No14)
   2.8607e-07 prot_O75319 + pmet_HMR_6547 => PI pool + Pi  (cytosol)
   Genes: DUSP11

380. (No15) (HMR_6547No15)
   2.8607e-07 prot_A2A3K4 + pmet_HMR_6547 => PI pool + Pi  (cytosol)
   Genes: PTPDC1

381. (No16) (HMR_6547No16)
   7.0146e-10 prot_Q8NBV4 + pmet_HMR_6547 => PI pool + Pi  (cytosol)
   Genes: PLPP7

382. (No17) (HMR_6547No17)
   2.8607e-07 prot_Q8IWX5 + pmet_HMR_6547 => PI pool + Pi  (cytosol)
   Genes: SGPP2

383. (No18) (HMR_6547No18)
   2.8607e-07 prot_Q8NCE2 + pmet_HMR_6547 => PI pool + Pi  (cytosol)
   Genes: MTMR14

384. (No19) (HMR_6547No19)
   2.8607e-07 prot_O15357 + pmet_HMR_6547 => PI pool + Pi  (cytosol)
   Genes: INPPL1

385. (No20) (HMR_6547No20)
   0.00019841 prot_Q10713 + pmet_HMR_6547 => PI pool + Pi  (cytosol)
   Genes: PMPCA

386. (No21) (HMR_6547No21)
   0.0005787 prot_Q9Y2H2 + pmet_HMR_6547 => PI pool + Pi  (cytosol)
   Genes: INPP5F

387. (No22) (HMR_6547No22)
   2.8607e-07 prot_Q9NPB1 + pmet_HMR_6547 => PI pool + Pi  (cytosol)
   Genes: NT5M

388. (No23) (HMR_6547No23)
   2.8607e-07 prot_Q8IY26 + pmet_HMR_6547 => PI pool + Pi  (cytosol)
   Genes: PLPP6

389. (No24) (HMR_6547No24)
   2.8607e-07 prot_Q9NTJ5 + pmet_HMR_6547 => PI pool + Pi  (cytosol)
   Genes: SACM1L

390. (No25) (HMR_6547No25)
   2.8607e-07 prot_Q86V88 + pmet_HMR_6547 => PI pool + Pi  (cytosol)
   Genes: MDP1

391. (No2) (HMR_6546No2)
   pmet_HMR_6546 + 7.7809e-07 prot_Q9UBF8 => 1-phosphatidyl-1D-myo-inositol-4-phosphate + ADP + H+  (cytosol)
   Genes: PI4KB

392. (No3) (HMR_6546No3)
   pmet_HMR_6546 + 7.7809e-07 prot_Q9BTU6 => 1-phosphatidyl-1D-myo-inositol-4-phosphate + ADP + H+  (cytosol)
   Genes: PI4K2A

393. (No4) (HMR_6546No4)
   pmet_HMR_6546 + 7.7809e-07 prot_P42356 => 1-phosphatidyl-1D-myo-inositol-4-phosphate + ADP + H+  (cytosol)
   Genes: PI4KA

394. (No2) (HMR_6543No2)
   pmet_HMR_6543 + 2.8607e-07 prot_Q13496 => PI pool + Pi  (cytosol)
   Genes: MTM1

395. (arm) (arm_HMR_6580)
   ATP + PI pool => pmet_HMR_6580  (Golgi apparatus)
   Genes: PIP5K1B or PIP5K1A or PIP5KL1 or PIP5K1C

396. (No1) (HMR_6580No1)
   7.7809e-07 prot_O14986 [cytosol] + pmet_HMR_6580 [Golgi apparatus] => 1-phosphatidyl-1D-myo-inositol-5-phosphate [Golgi apparatus] + ADP [Golgi apparatus] + H+ [Golgi apparatus]
   Genes: PIP5K1B

397. (arm) (arm_HMR_6584)
   1-phosphatidyl-1D-myo-inositol-5-phosphate + H2O => pmet_HMR_6584  (Golgi apparatus)
   Genes: TPTE2 or PTEN

398. (No1) (HMR_6584No1)
   2.8607e-07 prot_Q6XPS3 [cytosol] + pmet_HMR_6584 [Golgi apparatus] => PI pool [Golgi apparatus] + Pi [Golgi apparatus]
   Genes: TPTE2

399. (No2) (HMR_6584No2)
   2.8607e-07 prot_P60484 [cytosol] + pmet_HMR_6584 [Golgi apparatus] => PI pool [Golgi apparatus] + Pi [Golgi apparatus]
   Genes: PTEN

400. (No1) (HMR_6588No1)
   1-phosphatidyl-1D-myo-inositol-5-phosphate [Golgi apparatus] + ATP [Golgi apparatus] + 7.7809e-07 prot_Q8NEB9 [cytosol] => 1-phosphatidyl-myo-inositol-3,5-bisphosphate [Golgi apparatus] + ADP [Golgi apparatus] + H+ [Golgi apparatus]
   Genes: PIK3C3

401. (No2) (HMR_6580No2)
   7.7809e-07 prot_Q99755 [cytosol] + pmet_HMR_6580 [Golgi apparatus] => 1-phosphatidyl-1D-myo-inositol-5-phosphate [Golgi apparatus] + ADP [Golgi apparatus] + H+ [Golgi apparatus]
   Genes: PIP5K1A

402. (No3) (HMR_6580No3)
   7.7809e-07 prot_Q5T9C9 [cytosol] + pmet_HMR_6580 [Golgi apparatus] => 1-phosphatidyl-1D-myo-inositol-5-phosphate [Golgi apparatus] + ADP [Golgi apparatus] + H+ [Golgi apparatus]
   Genes: PIP5KL1

403. (No4) (HMR_6580No4)
   7.7809e-07 prot_O60331 [cytosol] + pmet_HMR_6580 [Golgi apparatus] => 1-phosphatidyl-1D-myo-inositol-5-phosphate [Golgi apparatus] + ADP [Golgi apparatus] + H+ [Golgi apparatus]
   Genes: PIP5K1C

404. (arm) (arm_HMR_6581)
   ATP + PI pool => pmet_HMR_6581  (endoplasmic reticulum)
   Genes: PIP5K1B or PIP5K1A or PIP5KL1 or PIP5K1C

405. (No1) (HMR_6581No1)
   7.7809e-07 prot_O14986 [cytosol] + pmet_HMR_6581 [endoplasmic reticulum] => 1-phosphatidyl-1D-myo-inositol-5-phosphate [endoplasmic reticulum] + ADP [endoplasmic reticulum] + H+ [endoplasmic reticulum]
   Genes: PIP5K1B

406. (arm) (arm_HMR_6585)
   1-phosphatidyl-1D-myo-inositol-5-phosphate + H2O => pmet_HMR_6585  (endoplasmic reticulum)
   Genes: TPTE2 or PTEN

407. (No1) (HMR_6585No1)
   2.8607e-07 prot_Q6XPS3 [cytosol] + pmet_HMR_6585 [endoplasmic reticulum] => PI pool [endoplasmic reticulum] + Pi [endoplasmic reticulum]
   Genes: TPTE2

408. (arm) (arm_HMR_8827)
   ATP + PI pool => pmet_HMR_8827  (endoplasmic reticulum)
   Genes: (PIK3C2A and PIK3C2B) or PIK3C2G

409. (No1) (HMR_8827No1)
   7.7809e-07 prot_O00443 [cytosol] + 7.7809e-07 prot_O00750 [cytosol] + pmet_HMR_8827 [endoplasmic reticulum] => 1-phosphatidyl-1D-myo-inositol-3-phosphate [endoplasmic reticulum] + ADP [endoplasmic reticulum] + H+ [endoplasmic reticulum]
   Genes: PIK3C2A and PIK3C2B

410. (No2) (HMR_8827No2)
   7.7809e-07 prot_O75747 [cytosol] + pmet_HMR_8827 [endoplasmic reticulum] => 1-phosphatidyl-1D-myo-inositol-3-phosphate [endoplasmic reticulum] + ADP [endoplasmic reticulum] + H+ [endoplasmic reticulum]
   Genes: PIK3C2G

411. (No2) (HMR_6585No2)
   2.8607e-07 prot_P60484 [cytosol] + pmet_HMR_6585 [endoplasmic reticulum] => PI pool [endoplasmic reticulum] + Pi [endoplasmic reticulum]
   Genes: PTEN

412. (No1) (HMR_6589No1)
   1-phosphatidyl-1D-myo-inositol-5-phosphate [endoplasmic reticulum] + ATP [endoplasmic reticulum] + 7.7809e-07 prot_Q8NEB9 [cytosol] => 1-phosphatidyl-myo-inositol-3,5-bisphosphate [endoplasmic reticulum] + ADP [endoplasmic reticulum] + H+ [endoplasmic reticulum]
   Genes: PIK3C3

413. (arm) (arm_HMR_8825)
   1-phosphatidyl-1D-myo-inositol-5-phosphate + ATP => pmet_HMR_8825  (endoplasmic reticulum)
   Genes: (PIK3C2A and PIK3C2B) or PIK3C2G

414. (No1) (HMR_8825No1)
   7.7809e-07 prot_O00443 [cytosol] + 7.7809e-07 prot_O00750 [cytosol] + pmet_HMR_8825 [endoplasmic reticulum] => ADP [endoplasmic reticulum] + H+ [endoplasmic reticulum] + phosphatidylinositol-3,5-bisphosphate [endoplasmic reticulum]
   Genes: PIK3C2A and PIK3C2B

415. (No2) (HMR_8825No2)
   7.7809e-07 prot_O75747 [cytosol] + pmet_HMR_8825 [endoplasmic reticulum] => ADP [endoplasmic reticulum] + H+ [endoplasmic reticulum] + phosphatidylinositol-3,5-bisphosphate [endoplasmic reticulum]
   Genes: PIK3C2G

416. (No2) (HMR_6581No2)
   7.7809e-07 prot_Q99755 [cytosol] + pmet_HMR_6581 [endoplasmic reticulum] => 1-phosphatidyl-1D-myo-inositol-5-phosphate [endoplasmic reticulum] + ADP [endoplasmic reticulum] + H+ [endoplasmic reticulum]
   Genes: PIP5K1A

417. (No3) (HMR_6581No3)
   7.7809e-07 prot_Q5T9C9 [cytosol] + pmet_HMR_6581 [endoplasmic reticulum] => 1-phosphatidyl-1D-myo-inositol-5-phosphate [endoplasmic reticulum] + ADP [endoplasmic reticulum] + H+ [endoplasmic reticulum]
   Genes: PIP5KL1

418. (No4) (HMR_6581No4)
   7.7809e-07 prot_O60331 [cytosol] + pmet_HMR_6581 [endoplasmic reticulum] => 1-phosphatidyl-1D-myo-inositol-5-phosphate [endoplasmic reticulum] + ADP [endoplasmic reticulum] + H+ [endoplasmic reticulum]
   Genes: PIP5K1C